L-histidine biosynthesis in Bifidobacterium aquikefiri

Class: Amino-acid biosynthesis. Proteins placed by automatic annotation (unreviewed entries).

Sub-pathway: L-histidine from 5-phospho-alpha-D-ribose 1-diphosphate
Step 1 of 9: ATP phosphoribosyltransferase (EC 2.4.2.17). Genes: hisG (BAQU_0881, A0A261G5V8)
  1-(5-phospho-beta-D-ribosyl)-ATP + diphosphate = 5-phospho-alpha-D-ribose 1-diphosphate + ATP [RHEA:18473]
Step 2 of 9: phosphoribosyl-ATP diphosphatase (EC 3.6.1.31). Genes: hisE (BAQU_0880, A0A261G5V7)
  1-(5-phospho-beta-D-ribosyl)-ATP + H2O = 1-(5-phospho-beta-D-ribosyl)-5'-AMP + diphosphate + H(+) [RHEA:22828]
Step 3 of 9: phosphoribosyl-AMP cyclohydrolase (EC 3.5.4.19); phosphoribosyl-ATP diphosphatase (EC 3.6.1.31). Genes: hisI (BAQU_0874, A0A261G5V9)
  1-(5-phospho-beta-D-ribosyl)-5'-AMP + H2O = 1-(5-phospho-beta-D-ribosyl)-5-[(5-phospho-beta-D-ribosylamino)methylideneamino]imidazole-4-carboxamide [RHEA:20049]
  1-(5-phospho-beta-D-ribosyl)-ATP + H2O = 1-(5-phospho-beta-D-ribosyl)-5'-AMP + diphosphate + H(+) [RHEA:22828]
Step 4 of 9: 1-(5-phosphoribosyl)-5-[(5-phosphoribosylamino)methylideneamino]imidazole-4-carboxamide isomerase (EC 5.3.1.16). Genes: hisA (BAQU_1139, A0A261G6J8)
  1-(5-phospho-beta-D-ribosyl)-5-[(5-phospho-beta-D-ribosylamino)methylideneamino]imidazole-4-carboxamide = 5-[(5-phospho-1-deoxy-D-ribulos-1-ylimino)methylamino]-1-(5-phospho-beta-D-ribosyl)imidazole-4-carboxamide [RHEA:15469]
Step 5 of 9: imidazole glycerol-phosphate synthase (EC 4.3.2.10). Genes: hisF (BAQU_0873, A0A261G5U6)
  5-[(5-phospho-1-deoxy-D-ribulos-1-ylimino)methylamino]-1-(5-phospho-beta-D-ribosyl)imidazole-4-carboxamide + L-glutamine = D-erythro-1-(imidazol-4-yl)glycerol 3-phosphate + 5-amino-1-(5-phospho-beta-D-ribosyl)imidazole-4-carboxamide + L-glutamate + H(+) [RHEA:24793]
Step 5 of 9: imidazole glycerol-phosphate synthase (EC 4.3.2.10); glutaminase (EC 3.5.1.2). Genes: hisH (BAQU_1140, A0A261G6M6)
  5-[(5-phospho-1-deoxy-D-ribulos-1-ylimino)methylamino]-1-(5-phospho-beta-D-ribosyl)imidazole-4-carboxamide + L-glutamine = D-erythro-1-(imidazol-4-yl)glycerol 3-phosphate + 5-amino-1-(5-phospho-beta-D-ribosyl)imidazole-4-carboxamide + L-glutamate + H(+) [RHEA:24793]
  L-glutamine + H2O = L-glutamate + NH4(+) [RHEA:15889]
Step 6 of 9: imidazoleglycerol-phosphate dehydratase (EC 4.2.1.19). Genes: hisB (BAQU_1142, A0A261G6M1)
  D-erythro-1-(imidazol-4-yl)glycerol 3-phosphate = 3-(imidazol-4-yl)-2-oxopropyl phosphate + H2O [RHEA:11040]
Step 7 of 9: histidinol-phosphate transaminase (EC 2.6.1.9). Genes: hisC (BAQU_1143, A0A261G6L5), hisC (BAQU_0759, A0A261G8B2)
  L-histidinol phosphate + 2-oxoglutarate = 3-(imidazol-4-yl)-2-oxopropyl phosphate + L-glutamate [RHEA:23744]
Step 8 of 9: histidinol-phosphatase (EC 3.1.3.15). Genes: BAQU_1033 (A0A261G6B2)
  L-histidinol phosphate + H2O = L-histidinol + phosphate [RHEA:14465]
Step 9 of 9: histidinol dehydrogenase (EC 1.1.1.23). Genes: hisD (BAQU_1144, A0A261G6P3)
  L-histidinol + 2 NAD(+) + H2O = L-histidine + 2 NADH + 3 H(+) [RHEA:20641]
